A KEGG organism pathway
Organism: Komagataeibacter diospyri MI2
Derived from the reference map by orthology, which does not show that the pathway is active here.
Only part of this genome's gene assignments is listed here.

[Reactions]
* Acetyl-[acyl-carrier protein] + Malonyl-[acyl-carrier protein] => Acetoacetyl-[acp]. Acetyl-[acyl-carrier protein] + Malonyl-[acyl-carrier protein] <=> Acetoacetyl-[acp] + CO2 + Acyl-carrier protein (R04355, EC 2.3.1.179). Catalysed by 3-oxoacyl-[acyl-carrier-protein] synthase II: fabF (ACE2AA_00210).
* Butyryl-[acp] + Malonyl-[acyl-carrier protein] => 3-Oxohexanoyl-[acp]. Butyryl-[acp] + Malonyl-[acyl-carrier protein] <=> 3-Oxohexanoyl-[acp] + CO2 + Acyl-carrier protein (R04952, EC 2.3.1.179). Catalysed by 3-oxoacyl-[acyl-carrier-protein] synthase II: fabF.
* Hexanoyl-[acp] + Malonyl-[acyl-carrier protein] => 3-Oxooctanoyl-[acp]. Hexanoyl-[acp] + Malonyl-[acyl-carrier protein] <=> 3-Oxooctanoyl-[acp] + CO2 + Acyl-carrier protein (R04957, EC 2.3.1.179). Catalysed by 3-oxoacyl-[acyl-carrier-protein] synthase II: fabF.
* Octanoyl-[acp] + Malonyl-[acyl-carrier protein] => 3-Oxodecanoyl-[acp]. Octanoyl-[acp] + Malonyl-[acyl-carrier protein] <=> 3-Oxodecanoyl-[acp] + CO2 + Acyl-carrier protein (R04960, EC 2.3.1.179). Catalysed by 3-oxoacyl-[acyl-carrier-protein] synthase II: fabF.
* Decanoyl-[acp] + Malonyl-[acyl-carrier protein] => 3-Oxododecanoyl-[acp]. Decanoyl-[acp] + Malonyl-[acyl-carrier protein] <=> 3-Oxododecanoyl-[acp] + CO2 + Acyl-carrier protein (R04963, EC 2.3.1.179). Catalysed by 3-oxoacyl-[acyl-carrier-protein] synthase II: fabF.
* Dodecanoyl-[acyl-carrier protein] + Malonyl-[acyl-carrier protein] => 3-Oxotetradecanoyl-[acp]. Dodecanoyl-[acyl-carrier protein] + Malonyl-[acyl-carrier protein] <=> 3-Oxotetradecanoyl-[acp] + CO2 + Acyl-carrier protein (R04726, EC 2.3.1.179). Catalysed by 3-oxoacyl-[acyl-carrier-protein] synthase II: fabF.
* Tetradecanoyl-[acp] + Malonyl-[acyl-carrier protein] => 3-Oxohexadecanoyl-[acp]. Tetradecanoyl-[acp] + Malonyl-[acyl-carrier protein] <=> 3-Oxohexadecanoyl-[acp] + CO2 + Acyl-carrier protein (R04968, EC 2.3.1.179). Catalysed by 3-oxoacyl-[acyl-carrier-protein] synthase II: fabF.
* Acetyl-CoA <=> Malonyl-CoA. ATP + Acetyl-CoA + HCO3- <=> ADP + Orthophosphate + Malonyl-CoA (R00742, EC 6.4.1.2). Catalysed by acetyl-CoA carboxylase, biotin carboxylase subunit: accC (ACE2AA_12165).
* Acyl-[acyl-carrier protein] + Malonyl-[acyl-carrier protein] => 3-Oxoacyl-[acyl-carrier protein]. Acyl-[acyl-carrier protein] + Malonyl-[acyl-carrier protein] <=> 3-Oxoacyl-[acyl-carrier protein] + CO2 + Acyl-carrier protein (R02768, EC 2.3.1.179). Catalysed by 3-oxoacyl-[acyl-carrier-protein] synthase II: fabF.
* Hexadecanoyl-[acp] + Malonyl-[acyl-carrier protein] => 3-Oxostearoyl-[acp]. Hexadecanoyl-[acp] + Malonyl-[acyl-carrier protein] <=> 3-Oxostearoyl-[acp] + Acyl-carrier protein + CO2 (R07762, EC 2.3.1.179). Catalysed by 3-oxoacyl-[acyl-carrier-protein] synthase II: fabF.

This pathway is Fatty acid biosynthesis - Komagataeibacter diospyri MI2.
KEGG pathway kdo00061
Class: Metabolism > Lipid metabolism
